Thiamine biosynthesis in Candidatus Formimonas warabiya DCMF

Genome GCF_002777255.1 (Clostridia); 7 of 11 orthologous groups present.

- ThiD, Hydroxymethylpyrimidine/phosphomethylpyrimidine kinase (COG0351; EC 2.7.1.49;EC 2.7.4.7): DCMF_RS15930 (WP_148135334.1, 269 aa)
  4-amino-5-hydroxymethyl-2-methylpyrimidine + ATP = 4-amino-2-methyl-5-(phosphooxymethyl)pyrimidine + ADP + H(+); 4-amino-2-methyl-5-(phosphooxymethyl)pyrimidine + ATP = 4-amino-2-methyl-5-(diphosphooxymethyl)pyrimidine + ADP
- ThiS, Sulfur carrier protein ThiS (COG2104): DCMF_RS27910 (WP_148137478.1, 69 aa)
- ThiE, Thiamine monophosphate synthase (COG0352; EC 2.5.1.3): DCMF_RS15945 (WP_148137941.1, 209 aa)
  (1) 2-[(2R,5Z)-2-carboxy-4-methylthiazol-5(2H)-ylidene]ethyl phosphate + 4-amino-2-methyl-5-(diphosphooxymethyl)pyrimidine + 2 H(+) = thiamine phosphate + CO2 + diphosphate. (2) 2-(2-carboxy-4-methylthiazol-5-yl)ethyl phosphate + 4-amino-2-methyl-5-(diphosphooxymethyl)pyrimidine + 2 H(+) = thiamine phosphate + CO2 + diphosphate. (3) 4-methyl-5-(2-phosphooxyethyl)-thiazole + 4-amino-2-methyl-5-(diphosphooxymethyl)pyrimidine + H(+) = thiamine phosphate + diphosphate
- ThiI, Adenylyl- and sulfurtransferase ThiI (COG0301; EC 2.8.1.4): DCMF_RS14585 (WP_148135092.1, 392 aa)
  [ThiI sulfur-carrier protein]-S-sulfanyl-L-cysteine + a uridine in tRNA + 2 reduced [2Fe-2S]-[ferredoxin] + ATP + H(+) = [ThiI sulfur-carrier protein]-L-cysteine + a 4-thiouridine in tRNA + 2 oxidized [2Fe-2S]-[ferredoxin] + AMP + diphosphate
- ThiH, 2-iminoacetate synthase ThiH (COG1060; EC 4.1.99.19): DCMF_RS14240 (WP_148135035.1, 475 aa), DCMF_RS18890 (WP_148135856.1, 482 aa)
  L-tyrosine + S-adenosyl-L-methionine + NADPH = 2-iminoacetate + 4-methylphenol + 5'-deoxyadenosine + L-methionine + NADP(+)
- ThiM, Hydroxyethylthiazole kinase (COG2145; EC 2.7.1.50): DCMF_RS15940 (WP_148135336.1, 270 aa)
  5-(2-hydroxyethyl)-4-methylthiazole + ATP = 4-methyl-5-(2-phosphooxyethyl)-thiazole + ADP + H(+)
- ThiN, Thiamine pyrophosphokinase (COG1564; EC 2.7.6.2): DCMF_RS07775 (WP_148133906.1, 216 aa)
  thiamine + ATP = thiamine diphosphate + AMP + H(+)
Not found in this genome: ThiC (COG0422), ThiG (COG2022), ThiL (COG0611), ThiR (COG1992)
